UMP biosynthesis via salvage pathway in Algorimicrobium algoritergicola

Class: Pyrimidine metabolism. Proteins placed by automatic annotation (unreviewed entries).

Sub-pathway: UMP from uridine
Step 1 of 1: uridine/cytidine kinase (EC 2.7.1.48). Genes: ES675_14335 (A0A5D0QS69)
  cytidine + ATP = CMP + ADP + H(+) [RHEA:24674]
  uridine + ATP = UMP + ADP + H(+) [RHEA:16825]
